A KEGG organism pathway
Organism: Vibrio mimicus (Prokaryotes > Bacteria > other Gammaproteobacteria > Vibrio)
Derived from the reference map by orthology, which does not show that the pathway is active here.

Genes:
AL543_07120: ribonuclease III [K03685; EC 3.1.26.3]
AL543_10770: oligoribonuclease [K13288; EC 3.1.-.-]

The pathway described above: Ribosome biogenesis in eukaryotes - Vibrio mimicus
KEGG pathway vmi03008
Class: Genetic Information Processing > Translation
